RNA biosynthesis > RNA polymerase II-dependent transcription > transcription co-activation > MEDIATOR complex > head module > component MED17
Carica papaya, MapMan bin assignment (PLAZA 5.0)

Identifier: 15.3.4.4.1.4
Parent bin: RNA biosynthesis > RNA polymerase II-dependent transcription > transcription co-activation > MEDIATOR complex > head module

Genes assigned to this bin (1):
- Cpa.g.sc75.51
